L-isoleucine biosynthesis in Echidnella lutea

Class: Amino-acid biosynthesis. Proteins placed by automatic annotation (unreviewed entries).

Sub-pathway: 2-oxobutanoate from L-threonine
Step 1 of 1: threonine ammonia-lyase (EC 4.3.1.19). Genes: ilvA (SAMN05421640_1893, A0A239IXP5)
  L-threonine = 2-oxobutanoate + NH4(+) [RHEA:22108]

Sub-pathway: L-isoleucine from 2-oxobutanoate
Step 1 of 4: acetolactate synthase (EC 2.2.1.6). Genes: SAMN05421640_1896 (A0A239IYC4), SAMN05421640_1895 (A0A239IZZ8)
  2 pyruvate + H(+) = (2S)-2-acetolactate + CO2 [RHEA:25249]
Step 3 of 4: dihydroxy-acid dehydratase (EC 4.2.1.9). Genes: ilvD (SAMN05421640_1897, A0A239IYJ7)
  (2R)-2,3-dihydroxy-3-methylbutanoate = 3-methyl-2-oxobutanoate + H2O [RHEA:24809]
  (2R,3R)-2,3-dihydroxy-3-methylpentanoate = (S)-3-methyl-2-oxopentanoate + H2O [RHEA:27694]
Step 4 of 4: branched-chain-amino-acid transaminase (EC 2.6.1.42). Genes: SAMN05421640_1801 (A0A239ITA1)
  L-isoleucine + 2-oxoglutarate = (S)-3-methyl-2-oxopentanoate + L-glutamate [RHEA:24801]
  L-valine + 2-oxoglutarate = 3-methyl-2-oxobutanoate + L-glutamate [RHEA:24813]
  L-leucine + 2-oxoglutarate = 4-methyl-2-oxopentanoate + L-glutamate [RHEA:18321]

Not placed at a step:
Other members. Genes: SAMN05421640_1894 (A0A239IYD4)
